Organism: Pseudokineococcus marinus. Proteins placed by automatic annotation (unreviewed entries).

Sub-pathway: 5-amino-1-(5-phospho-D-ribosyl)imidazole from N(2)-formyl-N(1)-(5-phospho-D-ribosyl)glycinamide
Step 1 of 2: phosphoribosylformylglycinamidine synthase (EC 6.3.5.3). Genes: purL (HLB09_08585, A0A849BNZ2), purS (HLB09_08600, A0A849C0D1)
  N(2)-formyl-N(1)-(5-phospho-beta-D-ribosyl)glycinamide + L-glutamine + ATP + H2O = 2-formamido-N(1)-(5-O-phospho-beta-D-ribosyl)acetamidine + L-glutamate + ADP + phosphate + H(+) [RHEA:17129]
Step 1 of 2: phosphoribosylformylglycinamidine synthase (EC 6.3.5.3); glutaminase (EC 3.5.1.2). Genes: purQ (HLB09_08595, A0A849BQ80)
  N(2)-formyl-N(1)-(5-phospho-beta-D-ribosyl)glycinamide + L-glutamine + ATP + H2O = 2-formamido-N(1)-(5-O-phospho-beta-D-ribosyl)acetamidine + L-glutamate + ADP + phosphate + H(+) [RHEA:17129]
  L-glutamine + H2O = L-glutamate + NH4(+) [RHEA:15889]
Step 2 of 2: phosphoribosylformylglycinamidine cyclo-ligase (EC 6.3.3.1). Genes: purM (HLB09_11220, A0A849C1U1)
  2-formamido-N(1)-(5-O-phospho-beta-D-ribosyl)acetamidine + ATP = 5-amino-1-(5-phospho-beta-D-ribosyl)imidazole + ADP + phosphate + H(+) [RHEA:23032]

Sub-pathway: 5-amino-1-(5-phospho-D-ribosyl)imidazole-4-carboxylate from 5-amino-1-(5-phospho-D-ribosyl)imidazole (N5-CAIR route)
Step 1 of 2: 5-(carboxyamino)imidazole ribonucleotide synthase (EC 6.3.4.18). Genes: purK (HLB09_13450, A0A849BSZ1)
  5-amino-1-(5-phospho-beta-D-ribosyl)imidazole + hydrogencarbonate + ATP = 5-carboxyamino-1-(5-phospho-D-ribosyl)imidazole + ADP + phosphate + 2 H(+) [RHEA:19317]

Sub-pathway: 5-amino-1-(5-phospho-D-ribosyl)imidazole-4-carboxamide from 5-amino-1-(5-phospho-D-ribosyl)imidazole-4-carboxylate
Step 1 of 2: phosphoribosylaminoimidazolesuccinocarboxamide synthase (EC 6.3.2.6). Genes: purC (HLB09_17340, A0A849BVM9)
  5-amino-1-(5-phospho-D-ribosyl)imidazole-4-carboxylate + L-aspartate + ATP = (2S)-2-[5-amino-1-(5-phospho-beta-D-ribosyl)imidazole-4-carboxamido]succinate + ADP + phosphate + 2 H(+) [RHEA:22628]
Step 2 of 2: adenylosuccinate lyase (EC 4.3.2.2). Genes: purB (HLB09_04085, A0A849BMK2)
  N(6)-(1,2-dicarboxyethyl)-AMP = fumarate + AMP [RHEA:16853]
  (2S)-2-[5-amino-1-(5-phospho-beta-D-ribosyl)imidazole-4-carboxamido]succinate = 5-amino-1-(5-phospho-beta-D-ribosyl)imidazole-4-carboxamide + fumarate [RHEA:23920]

Sub-pathway: IMP from 5-formamido-1-(5-phospho-D-ribosyl)imidazole-4-carboxamide
Step 1 of 1: IMP cyclohydrolase (EC 3.5.4.10); phosphoribosylaminoimidazolecarboxamide formyltransferase (EC 2.1.2.3). Genes: purH (HLB09_04980, A0A849BM90)
  IMP + H2O = 5-formamido-1-(5-phospho-D-ribosyl)imidazole-4-carboxamide [RHEA:18445]
  (6R)-10-formyltetrahydrofolate + 5-amino-1-(5-phospho-beta-D-ribosyl)imidazole-4-carboxamide = 5-formamido-1-(5-phospho-D-ribosyl)imidazole-4-carboxamide + (6S)-5,6,7,8-tetrahydrofolate [RHEA:22192]

Sub-pathway: N(1)-(5-phospho-D-ribosyl)glycinamide from 5-phospho-alpha-D-ribose 1-diphosphate
Step 1 of 2: amidophosphoribosyltransferase (EC 2.4.2.14). Genes: purF (HLB09_11215, A0A849BRL7)
  5-phospho-beta-D-ribosylamine + L-glutamate + diphosphate = 5-phospho-alpha-D-ribose 1-diphosphate + L-glutamine + H2O [RHEA:14905]

Sub-pathway: formate from 10-formyl-5,6,7,8-tetrahydrofolate
Step 1 of 1: formyltetrahydrofolate deformylase (EC 3.5.1.10). Genes: purU (HLB09_05015, A0A849BH64), purU (HLB09_10520, A0A849BVJ0)
  (6R)-10-formyltetrahydrofolate + H2O = (6S)-5,6,7,8-tetrahydrofolate + formate + H(+) [RHEA:19833]

Not placed at a step:
Other members. Genes: purD (HLB09_15350, A0A849C478)

Pathway: IMP biosynthesis via de novo pathway (purine metabolism) in Pseudokineococcus marinus.
